Carbohydrate-active enzymes of one genome, by CAZy family (locus or protein name [GenBank protein]).
Glycoside Hydrolases (GH) in 32 proteins; GlycosylTransferases (GT) in 48 proteins; Carbohydrate Esterases (CE) in 13 proteins; Auxiliary Activitys (AA) in 3 proteins; Carbohydrate-Binding Modules (CBM) in 17 proteins

GH1
  BTB_c38330 (BglC) [AFV19515.1]
GH4
  BTB_c53980 (LicH) [AFV21048.1]
GH5
  BTB_c35880 [AFV19270.1]
GH8
  BTB_c27890 [AFV18473.1]
GH13
  BTB_c06460 (TreA) [AFV16364.1]
  BTB_c35500 (AmyS) [AFV19232.1]
  BTB_c04290 (YugT) [AFV16166.1]
  BTB_c12100 (fragment) [AFV16905.1]
  BTB_c12110 (fragment) [AFV16906.1]
  BTB_c41490 (MalL) [AFV19831.1]
GH18
  BTB_c37960 (ChiD) [AFV19478.1]
GH18+CBM2
  BTB_c04440 (ChiA) [AFV16181.1]
GH18+CE4+GT2
  BTB_c34940 (PgaC) [AFV19176.1]
GH23
  BTB_c17020 (YjbJ) [AFV17396.1]
GH25
  BTB_c19720 (Cwla1) [AFV17664.1]
  BTB_c38780 [AFV19560.1]
  BTB_c23510 [AFV18039.1]
  BTB_c35100 [AFV19192.1]
  BTB_c37560 (LyC) [AFV19438.1]
GH32
  BTB_c08430 (ScrB) [AFV16538.1]
GH73
  BTB_c09660 (LytB) [AFV16661.1]
GH113
  BTB_c33320 [AFV19016.1]
GH126
  BTB_c54120 (YdaJ) [AFV21062.1]
GH170
  BTB_c09110 [AFV16606.1]
  BTB_c08760 [AFV16571.1]
  BTB_c08820 [AFV16577.1]
GHnc
  BTB_c20390 [AFV17731.1]
GT1
  BTB_c27490 [AFV18433.1]
  BTB_c29120 [AFV18596.1]
  BTB_c21410 [AFV17833.1]
GT2
  BTB_c16280 (TuaG) [AFV17322.1]
  BTB_c56280 [AFV21278.1]
  BTB_c56260 [AFV21276.1]
  BTB_c12570 [AFV16952.1]
  BTB_c56310 (CsbB) [AFV21281.1]
  BTB_c23070 [AFV17999.1]
  BTB_c34970 [AFV19179.1]
  BTB_c17220 (BcsA) [AFV17416.1]
  BTB_c54310 [AFV21081.1]
  BTB_c12610 [AFV16956.1]
GT2+GT2
  BTB_c05040 [AFV16241.1]
  BTB_c05010 [AFV16238.1]
  BTB_c20110 [AFV17703.1]
GT4
  BTB_c54680 [AFV21118.1]
  BTB_c56200 [AFV21270.1]
  BTB_c49150 (MgtA) [AFV20594.1]
  BTB_c54670 [AFV21117.1]
  BTB_c16290 [AFV17323.1]
  BTB_c15760 [AFV17270.1]
  BTB_c54690 [AFV21119.1]
  BTB_c54710 [AFV21121.1]
GT4+GT2
  BTB_c03280 [AFV16071.1]
GT5
  BTB_c50270 (GlgA) [AFV20706.1]
GT26
  BTB_c29880 (Tara1) [AFV18672.1]
  BTB_c56190 (Tara2) [AFV21269.1]
GT28
  BTB_c05070 (UgtP) [AFV16244.1]
  BTB_c38220 (Murg4) [AFV19504.1]
  BTB_c43940 (Murg2) (fragment) [AFV20076.1]
  BTB_c40380 (Murg1) [AFV19720.1]
  BTB_c43960 (Murg3) (fragment) [AFV20078.1]
GT35
  BTB_c50260 (GlgP) [AFV20705.1]
GT51
  BTB_c15890 (Pona1) [AFV17283.1]
  BTB_c55750 (PbpG) [AFV21225.1]
  BTB_c23640 (Pona2) [AFV18052.1]
  BTB_c14960 (Pbpf2) [AFV17190.1]
  BTB_c11350 (Pbpf1) [AFV16830.1]
  BTB_c05560 (MrcA) [AFV16275.1]
  BTB_502p05420 (PbpA) [AFV21847.1]
GT119
  BTB_c40390 (SpovE) [AFV19721.1]
  BTB_c40810 (Ftsw2) [AFV19763.1]
  BTB_c43000 (Roda2) [AFV19982.1]
  BTB_c12560 (Roda1) [AFV16951.1]
GT121
  BTB_c16270 [AFV17321.1]
CE4
  BTB_c39310 [AFV19613.1]
  BTB_c18180 (XynA) [AFV17510.1]
  BTB_c04840 [AFV16221.1]
  BTB_c20440 (Yhen1) [AFV17736.1]
  BTB_c53930 (Yhen4) [AFV21043.1]
  BTB_c30590 (Yhen2) [AFV18743.1]
  BTB_c01720 (PdaB) [AFV15955.1]
  BTB_c32400 (Yhen3) [AFV18924.1]
  BTB_c20310 [AFV17723.1]
  BTB_c36970 (NodB) [AFV19379.1]
CE9
  BTB_c41900 (NagA) [AFV19872.1]
CE14
  BTB_c15750 (YpjG) [AFV17269.1]
AA10
  BTB_c29450 (Gbpa2) [AFV18629.1]
AA10+CBM5
  BTB_c29110 (Gbpa1) [AFV18595.1]
  BTB_c35800 (Gbpa3) [AFV19262.1]
CBM5
  BTB_c35870 [AFV19269.1]
CBM32
  BTB_c18620 (NagJ) [AFV17554.1]
CBM34+GH13
  BTB_c41480 (NplT) [AFV19830.1]
CBM41+CBM48+GH13
  BTB_c28470 (PulA) [AFV18531.1]
CBM48+GH13
  BTB_c50300 (GlgB) [AFV20709.1]
CBM50
  BTB_c45650 (ExsA) [AFV20246.1]
  BTB_c15200 [AFV17214.1]
  BTB_502p06430 [AFV21948.1]
CBM50+CBM50
  BTB_c38360 (Cwlj2) [AFV19518.1]
CBM50+CBM50+GH18
  BTB_c36870 (YaaH) [AFV19369.1]
CBM68+CBM48+GH13
  BTB_c48560 (AmyX) [AFV20535.1]
CBM92
  BTB_c35850 [AFV19267.1]

The entry described above is Bacillus thuringiensis Bt407.